Organism: Methanosarcina thermophila TM-1. Proteins placed by automatic annotation (unreviewed entries).

Sub-pathway: L-threonine from L-aspartate
Step 1 of 5: aspartate kinase (EC 2.7.2.4). Genes: MSTHT_1912 (A0A0E3NDY7)
  L-aspartate + ATP = 4-phospho-L-aspartate + ADP [RHEA:23776]
Step 5 of 5: threonine synthase (EC 4.2.3.1). Genes: MSTHT_2555 (A0A0E3NG68)
  O-phospho-L-homoserine + H2O = L-threonine + phosphate [RHEA:10840]

Not placed at a step:
Other members. Genes: MSTHT_0951 (A0A0E3H8P4), MSTHT_2150 (A0A0E3NEA3)

Pathway: L-threonine biosynthesis (amino-acid biosynthesis) in Methanosarcina thermophila TM-1.
